Organism: Prevotella micans F0438. Proteins placed by automatic annotation (unreviewed entries).

Sub-pathway: (S)-tetrahydrodipicolinate from L-aspartate
Step 1 of 4: aspartate kinase (EC 2.7.2.4). Genes: HMPREF9140_00637 (H1Q149)
  L-aspartate + ATP = 4-phospho-L-aspartate + ADP [RHEA:23776]
Step 2 of 4: aspartate-semialdehyde dehydrogenase (EC 1.2.1.11). Genes: asd (HMPREF9140_01430, H1Q3E2)
  L-aspartate 4-semialdehyde + phosphate + NADP(+) = 4-phospho-L-aspartate + NADPH + H(+) [RHEA:24284]
Step 3 of 4: 4-hydroxy-tetrahydrodipicolinate synthase (EC 4.3.3.7). Genes: dapA (HMPREF9140_00467, H1Q0M9)
  L-aspartate 4-semialdehyde + pyruvate = (2S,4S)-4-hydroxy-2,3,4,5-tetrahydrodipicolinate + H2O + H(+) [RHEA:34171]

Sub-pathway: DL-2,6-diaminopimelate from (S)-tetrahydrodipicolinate
Step 1 of 1: diaminopimelate dehydrogenase (EC 1.4.1.16). Genes: HMPREF9140_00388 (H1Q0F0)
  meso-2,6-diaminopimelate + NADP(+) + H2O = (S)-2-amino-6-oxoheptanedioate + NH4(+) + NADPH + H(+) [RHEA:13561]

Pathway: L-lysine biosynthesis via DAP pathway (amino-acid biosynthesis) in Prevotella micans F0438.
